A KEGG organism pathway
Organism: Brachybacterium kimchii (Prokaryotes > Bacteria > Actinomycetota > Brachybacterium)
Genes are placed on KEGG's reference pathway by orthology. The organism may not use every step.

## Reaction sequence 1 (genes listed for only part of it)
(1) CO2 + D-Ribulose 1,5-bisphosphate => 3-Phospho-D-glycerate. Reaction R00024. No gene is listed for this step.
(2) 3-Phospho-D-glycerate => 3-Phospho-D-glyceroyl phosphate. ATP + 3-Phospho-D-glycerate <=> ADP + 3-Phospho-D-glyceroyl phosphate (R01512, EC 2.7.2.3). Catalysed by phosphoglycerate kinase: M4486_05950.
(3) 3-Phospho-D-glyceroyl phosphate => D-Glyceraldehyde 3-phosphate. D-Glyceraldehyde 3-phosphate + Orthophosphate + NAD+ <=> 3-Phospho-D-glyceroyl phosphate + NADH + H+ (R01061, EC 1.2.1.12). Catalysed by glyceraldehyde 3-phosphate dehydrogenase (phosphorylating): gap (M4486_05955), gap (M4486_15675), M4486_18485.
(4) D-Glyceraldehyde 3-phosphate <=> Glycerone phosphate (R01015, EC 5.3.1.1). Catalysed by triosephosphate isomerase (TIM): tpiA (M4486_05945).
(5) D-Glyceraldehyde 3-phosphate + Glycerone phosphate => D-Fructose 1,6-bisphosphate. D-Fructose 1,6-bisphosphate <=> Glycerone phosphate + D-Glyceraldehyde 3-phosphate (R01068, EC 4.1.2.13). Catalysed by fructose-bisphosphate aldolase, class II: fbaA (M4486_10140), M4486_16640, M4486_17065.
(6) D-Fructose 1,6-bisphosphate => D-Fructose 6-phosphate. Reaction R00762. No gene is listed for this step.
(7) D-Fructose 6-phosphate + D-Glyceraldehyde 3-phosphate <=> D-Erythrose 4-phosphate + D-Xylulose 5-phosphate (R01067, EC 2.2.1.1). Catalysed by transketolase: tkt (M4486_05920).
(8) D-Erythrose 4-phosphate + Glycerone phosphate => Sedoheptulose 1,7-bisphosphate. Sedoheptulose 1,7-bisphosphate <=> Glycerone phosphate + D-Erythrose 4-phosphate (R01829, EC 4.1.2.13). Catalysed by fructose-bisphosphate aldolase, class II: fbaA, M4486_16640, M4486_17065.
(9) From the product of step 7: D-Erythrose 4-phosphate + D-Fructose 6-phosphate => Sedoheptulose 7-phosphate + D-Glyceraldehyde 3-phosphate. Sedoheptulose 7-phosphate + D-Glyceraldehyde 3-phosphate <=> D-Erythrose 4-phosphate + D-Fructose 6-phosphate (R08575, EC 2.2.1.2). Catalysed by transaldolase: tal (M4486_05925).
(10) From the product of step 8: Sedoheptulose 1,7-bisphosphate => Sedoheptulose 7-phosphate. Reaction R01845. No gene is listed for this step.
(11) Sedoheptulose 7-phosphate + D-Glyceraldehyde 3-phosphate <=> D-Ribose 5-phosphate + D-Xylulose 5-phosphate (R01641, EC 2.2.1.1). Catalysed by transketolase: tkt.
(12) D-Ribose 5-phosphate <=> D-Ribulose 5-phosphate (R01056, EC 5.3.1.6). Catalysed by ribose 5-phosphate isomerase B: M4486_07730, M4486_12040, M4486_14200.
(13) From the product of step 11: D-Xylulose 5-phosphate => D-Ribulose 5-phosphate. D-Ribulose 5-phosphate <=> D-Xylulose 5-phosphate (R01529, EC 5.1.3.1). Catalysed by ribulose-phosphate 3-epimerase: rpe (M4486_05470).
(14) D-Ribulose 5-phosphate => D-Ribulose 1,5-bisphosphate. Reaction R01523. No gene is listed for this step.

## Reaction sequence 2 (genes listed for only part of it)
(1) Phosphoenolpyruvate => Oxaloacetate. Orthophosphate + Oxaloacetate <=> H2O + Phosphoenolpyruvate + CO2 (R00345, EC 4.1.1.31). Catalysed by phosphoenolpyruvate carboxylase: ppc (M4486_18155).
(2) Oxaloacetate => (S)-Malate. Reaction R00343. No gene is listed for this step.
(3) (S)-Malate <=> Pyruvate + CO2. Reaction R00216. No gene is listed for this step.
(4) Pyruvate => Phosphoenolpyruvate. ATP + Pyruvate + Orthophosphate <=> AMP + Phosphoenolpyruvate + Diphosphate (R00206, EC 2.7.9.1). Catalysed by pyruvate, orthophosphate dikinase: ppdK (M4486_10035).

This pathway is Carbon fixation in photosynthetic organisms - Brachybacterium kimchii.
KEGG pathway bki00710
Class: Metabolism > Energy metabolism
